ethanol degradation II

Organism: Manihot esculenta
Source: CassavaCyc enzyme list, placed on PMN pathways by enzyme name (computationally predicted pathway/genome database)

Identifier: PWY66-21
Pathway class: Ethanol Degradation
Evidence in the reference record: computational

Summary (from the reference record of this pathway):
Trees, unlike herbaceous and lower plants, seem to have constitutively high levels of alcohol dehydrogenase activity in their leaves. Ethanol, the substrate for this enzyme, has been detected in the xylem sap of poplar [PMID 16666209], and ethanol levels in the transpiration stream may rise after fermentation occurs in flooded roots. Trees may use alcohol dehydrogenase-dependent oxidative ethanol degradation to recover the carbon and energy that are invested in ethanol production [PMID 12231807]. There is good evidence for the existence of this pathway in poplar. First of all, when radiolabeled ethanol is applied to exised leaves, labeled acetate is produced [PMID 12231807]. This could be achieved using alcohol dehydrogenase (depicted in this pathway) or catalase as shown in ethanol degradation IV. Alcohol dehydrogenase activity can be detected in poplar leaves, stems, and roots [PMID 16665586, 16666209], indicating that this version of the pathway is likely to exist. In humans, this ethanol degradation pathway begins with conversion of ethanol to acetaldehyde by cytosolic alcohol dehydrogenase. The resulting acetaldehyde passes into the mitochondrial compartment where it is converted to acetate (by mitochondrial aldehyde dehydrogenase).. Plants have both cytosolic and mitochondrial aldehyde dehydrogenases [PMID 16656475] and it is not clear what subcellular movements of intermediate compounds occur in poplar. Experimental support for the last step in this pathway has also been obtained. Labeled TCA cycle intermediates can be identified during ethanol feeding experiments, which is consistent with the labeled acetate being converted to acetyl-CoA and then fed into primary metabolism [PMID 12231807]. Four distinct human ethanol degradation pathways have been described - three oxidative pathways and one nonoxidative pathway (see MetaCyc). The exact set of ethanol degradation mechanisms present in poplar trees have not yet been determined.

Reaction steps:
1. ethanol + NAD+ <=> acetaldehyde + NADH + H+ (EC 1.1.1.1; ALCOHOL-DEHYDROG-RXN)
   enzyme: alcohol dehydrogenase, encoded by Manes.02G174800, Manes.08G063900, Manes.02G226001, Manes.12G039100, Manes.12G043100, Manes.13G038500, Manes.01G083600, Manes.18G007380, Manes.18G025380, Manes.18G064740, Manes.18G086800, Manes.18G086900, Manes.02G001500, Manes.18G087000, Manes.18G087401, Manes.09G129300
2. acetaldehyde + H2O + NAD+ => acetate + NADH + 2 H+ (EC 1.2.1.3; RXN66-3)
   no enzyme is linked to this step in the database
3. coenzyme A + acetate + ATP <=> acetyl-CoA + diphosphate + AMP (EC 6.2.1.1; ACETATE--COA-LIGASE-RXN)
   enzyme: acetyl-CoA synthetase (AMP-forming), encoded by Manes.11G072000, Manes.03G087803, Manes.01G022750, Manes.04G095800, Manes.04G095900, Manes.15G006100, Manes.15G006200

Genes (23): Manes.02G174800, Manes.08G063900, Manes.02G226001, Manes.12G039100, Manes.12G043100, Manes.13G038500, Manes.01G083600, Manes.18G007380, Manes.18G025380, Manes.18G064740, Manes.18G086800, Manes.18G086900, Manes.02G001500, Manes.18G087000, Manes.18G087401, Manes.09G129300, Manes.11G072000, Manes.03G087803, Manes.01G022750, Manes.04G095800, Manes.04G095900, Manes.15G006100, Manes.15G006200
